Folate biosynthesis - Edwardsiella tarda
KEGG pathway etd00790
Organism: Edwardsiella tarda (Prokaryotes > Bacteria > Enterobacteria > Edwardsiella)
Genes are placed on KEGG's reference pathway by orthology. The organism may not use every step.
Class: Metabolism > Metabolism of cofactors and vitamins

Tetrahydrofolate biosynthesis, GTP => THF (module M00126, complete in this genome):
Step 1: GTP => Formamidopyrimidine nucleoside triphosphate. GTP + H2O <=> Formamidopyrimidine nucleoside triphosphate (R00428, EC 3.5.4.16). Catalysed by GTP cyclohydrolase IA: ETAF_1078.
Step 2: Formamidopyrimidine nucleoside triphosphate => 2,5-Diaminopyrimidine nucleoside triphosphate. Formamidopyrimidine nucleoside triphosphate + H2O <=> 2,5-Diaminopyrimidine nucleoside triphosphate + Formate (R05046, EC 3.5.4.16). Catalysed by GTP cyclohydrolase IA: ETAF_1078.
Step 3: 2,5-Diaminopyrimidine nucleoside triphosphate <=> 2,5-Diamino-6-(5'-triphosphoryl-3',4'-trihydroxy-2'-oxopentyl)-amino-4-oxopyrimidine (R05048, EC 3.5.4.16). Catalysed by GTP cyclohydrolase IA: ETAF_1078.
Step 4: 2,5-Diamino-6-(5'-triphosphoryl-3',4'-trihydroxy-2'-oxopentyl)-amino-4-oxopyrimidine => 7,8-Dihydroneopterin 3'-triphosphate. 7,8-Dihydroneopterin 3'-triphosphate + H2O <=> 2,5-Diamino-6-(5'-triphosphoryl-3',4'-trihydroxy-2'-oxopentyl)-amino-4-oxopyrimidine (R04639, EC 3.5.4.16). Catalysed by GTP cyclohydrolase IA: ETAF_1078.
Step 5: 7,8-Dihydroneopterin 3'-triphosphate => Dihydroneopterin phosphate. 7,8-Dihydroneopterin 3'-triphosphate + H2O <=> Dihydroneopterin phosphate + Diphosphate (R04638, EC 3.6.1.67). Catalysed by dihydroneopterin triphosphate diphosphatase: ETAF_1331.
Step 6: Dihydroneopterin phosphate => 7,8-Dihydroneopterin. Reaction R04621. No gene is listed for this step.
Alternative to steps 5-6: 7,8-Dihydroneopterin 3'-triphosphate => 7,8-Dihydroneopterin. 7,8-Dihydroneopterin 3'-triphosphate + 3 H2O <=> 7,8-Dihydroneopterin + 3 Orthophosphate (R04620, EC 3.1.3.1). Catalysed by alkaline phosphatase: ETAF_2622.
Step 7: 7,8-Dihydroneopterin => 6-(Hydroxymethyl)-7,8-dihydropterin. 7,8-Dihydroneopterin <=> Glycolaldehyde + 6-(Hydroxymethyl)-7,8-dihydropterin (R03504, EC 4.1.2.25). Catalysed by 7,8-dihydroneopterin aldolase/epimerase/oxygenase: ETAF_0412.
Step 8: 6-(Hydroxymethyl)-7,8-dihydropterin => 6-Hydroxymethyl-7,8-dihydropterin diphosphate. ATP + 6-(Hydroxymethyl)-7,8-dihydropterin <=> AMP + 6-Hydroxymethyl-7,8-dihydropterin diphosphate (R03503, EC 2.7.6.3). Catalysed by 2-amino-4-hydroxy-6-hydroxymethyldihydropteridine diphosphokinase: ETAF_0630.
Step 9: From the product of step 7: 6-(Hydroxymethyl)-7,8-dihydropterin => Dihydropteroate. 6-(Hydroxymethyl)-7,8-dihydropterin + 4-Aminobenzoate <=> Dihydropteroate + H2O (R03066, EC 2.5.1.15). Catalysed by dihydropteroate synthase: ETAF_0355.
Step 10: From the product of step 8: 6-Hydroxymethyl-7,8-dihydropterin diphosphate => Dihydropteroate. 6-Hydroxymethyl-7,8-dihydropterin diphosphate + 4-Aminobenzoate <=> Diphosphate + Dihydropteroate (R03067, EC 2.5.1.15). Catalysed by dihydropteroate synthase: ETAF_0355.
Step 11: Dihydropteroate => Dihydrofolate. ATP + Dihydropteroate + L-Glutamate <=> ADP + Orthophosphate + Dihydrofolate (R02237, EC 6.3.2.12, 6.3.2.17). Catalysed by dihydrofolate synthase / folylpolyglutamate synthase: ETAF_2182.
Step 12: Dihydrofolate <=> Tetrahydrofolate. Tetrahydrofolate + NAD+ <=> Dihydrofolate + NADH + H+ (R00936, EC 1.5.1.3). Catalysed by dihydrofolate reductase: ETAF_0543; dihydromonapterin reductase / dihydrofolate reductase: folM (ETAF_1585). Alternatively: Tetrahydrofolate + NADP+ <=> Dihydrofolate + NADPH + H+ (R00939, EC 1.5.1.3). Catalysed by dihydrofolate reductase: ETAF_0543; dihydromonapterin reductase / dihydrofolate reductase: folM.

PreQ1 biosynthesis, GTP => 7-Aminomethyl-7-deazaguanine (module M00988, complete in this genome):
Step 1: GTP => Formamidopyrimidine nucleoside triphosphate. Reaction R00428 (ETAF_1078), as in step 1 of module M00126.
Step 2: Formamidopyrimidine nucleoside triphosphate => 2,5-Diaminopyrimidine nucleoside triphosphate. Reaction R05046 (ETAF_1078), as in step 2 of module M00126.
Step 3: 2,5-Diaminopyrimidine nucleoside triphosphate => 2,5-Diamino-6-(5'-triphosphoryl-3',4'-trihydroxy-2'-oxopentyl)-amino-4-oxopyrimidine. Reaction R05048 (ETAF_1078), as in step 3 of module M00126.
Step 4: 2,5-Diamino-6-(5'-triphosphoryl-3',4'-trihydroxy-2'-oxopentyl)-amino-4-oxopyrimidine => 7,8-Dihydroneopterin 3'-triphosphate. Reaction R04639 (ETAF_1078), as in step 4 of module M00126.
Step 5: 7,8-Dihydroneopterin 3'-triphosphate => 6-Carboxy-5,6,7,8-tetrahydropterin. 7,8-Dihydroneopterin 3'-triphosphate + H2O <=> 6-Carboxy-5,6,7,8-tetrahydropterin + Acetaldehyde + Triphosphate (R09959, EC 4.1.2.50). Catalysed by 6-pyruvoyltetrahydropterin/6-carboxytetrahydropterin synthase: queD (ETAF_0975).
Step 6: 6-Carboxy-5,6,7,8-tetrahydropterin => 7-Carboxy-7-carbaguanine. 6-Carboxy-5,6,7,8-tetrahydropterin <=> 7-Carboxy-7-carbaguanine + Ammonia (R10002, EC 4.3.99.3). Catalysed by 7-carboxy-7-deazaguanine synthase: ETAF_0972.
Step 7: 7-Carboxy-7-carbaguanine => 7-Cyano-7-carbaguanine. 2 ATP + Ammonia + 7-Carboxy-7-carbaguanine <=> 2 AMP + 2 Diphosphate + 7-Cyano-7-carbaguanine (R09978, EC 6.3.4.20). Catalysed by 7-cyano-7-deazaguanine synthase: ETAF_0931.
Step 8: 7-Cyano-7-carbaguanine => 7-Aminomethyl-7-carbaguanine. 7-Aminomethyl-7-carbaguanine + 2 NADP+ <=> 7-Cyano-7-carbaguanine + 2 NADPH + 2 H+ (R07605, EC 1.7.1.13). Catalysed by 7-cyano-7-deazaguanine reductase: ETAF_0666.

Molybdenum cofactor biosynthesis, GTP => molybdenum cofactor (module M00880, complete in this genome):
Step 1: GTP => (8S)-3',8-Cyclo-7,8-dihydroguanosine 5'-triphosphate. GTP + S-Adenosyl-L-methionine + Reduced acceptor <=> (8S)-3',8-Cyclo-7,8-dihydroguanosine 5'-triphosphate + 5'-Deoxyadenosine + L-Methionine + Acceptor (R09394, EC 4.1.99.22). Catalysed by GTP 3',8-cyclase: ETAF_2119.
Step 2: (8S)-3',8-Cyclo-7,8-dihydroguanosine 5'-triphosphate => Precursor Z. (8S)-3',8-Cyclo-7,8-dihydroguanosine 5'-triphosphate + H2O <=> Precursor Z + Diphosphate (R11372, EC 4.6.1.17). Catalysed by cyclic pyranopterin monophosphate synthase: ETAF_2118.
Step 3: Precursor Z => Molybdopterin. Precursor Z + 2 Thiocarboxy-[sulfur-carrier protein] <=> Molybdopterin + 2 Sulfur-carrier protein (R09395, EC 2.8.1.12). Catalysed by molybdopterin synthase catalytic subunit: ETAF_2116.
Step 4: Molybdopterin => Adenylated molybdopterin. ATP + Molybdopterin <=> Diphosphate + Adenylated molybdopterin (R09726, EC 2.7.7.75). Catalysed by molybdopterin adenylyltransferase: mogA (ETAF_0521).
Step 5: Adenylated molybdopterin => Molybdoenzyme molybdenum cofactor. Adenylated molybdopterin + Molybdate <=> Molybdoenzyme molybdenum cofactor + AMP + H2O (R09735, EC 2.10.1.1). Catalysed by molybdopterin molybdotransferase: ETAF_1077.

Further reactions:
GTP => 2,5-Diamino-6-(5-phospho-D-ribosylamino)pyrimidin-4(3H)-one. GTP + 4 H2O <=> Formate + 2,5-Diamino-6-(5-phospho-D-ribosylamino)pyrimidin-4(3H)-one + 2 Orthophosphate (R00425, EC 3.5.4.25). Catalysed by GTP cyclohydrolase II: ETAF_1885.
7,8-Dihydroneopterin 3'-triphosphate => 6-Pyruvoyltetrahydropterin. 7,8-Dihydroneopterin 3'-triphosphate <=> 6-Pyruvoyltetrahydropterin + Triphosphate (R04286, EC 4.2.3.12). Catalysed by 6-pyruvoyltetrahydropterin/6-carboxytetrahydropterin synthase: queD.
7,8-Dihydroneopterin 3'-triphosphate <=> 7,8-Dihydromonapterin 3'-triphosphate (R11082, EC 5.1.99.7). Catalysed by D-erythro-7,8-dihydroneopterin triphosphate epimerase: ETAF_2175.
7,8-Dihydroneopterin => 7,8-Dihydroxanthopterin. 7,8-Dihydroneopterin + Oxygen <=> 7,8-Dihydroxanthopterin + Formate + Glycolaldehyde (R11037, EC 1.13.11.81). Catalysed by 7,8-dihydroneopterin aldolase/epimerase/oxygenase: ETAF_0412.
7,8-Dihydroneopterin <=> 7,8-Dihydromonapterin (R11073, EC 5.1.99.8). Catalysed by 7,8-dihydroneopterin aldolase/epimerase/oxygenase: ETAF_0412.
7,8-Dihydromonapterin => 5,6,7,8-Tetrahydromonapterin. 5,6,7,8-Tetrahydromonapterin + NADP+ <=> 7,8-Dihydromonapterin + NADPH + H+ (R11019, EC 1.5.1.50). Catalysed by dihydromonapterin reductase / dihydrofolate reductase: folM.
Dihydrofolate <=> Folate. Dihydrofolate + NAD+ <=> Folate + NADH + H+ (R02235, EC 1.5.1.3). Catalysed by dihydrofolate reductase: ETAF_0543.
Folate => Tetrahydrofolate. Tetrahydrofolate + 2 NAD+ <=> Folate + 2 NADH + 2 H+ (R00937, EC 1.5.1.3). Catalysed by dihydrofolate reductase: ETAF_0543.
Tetrahydrofolate <=> THF-L-glutamate. ATP + Tetrahydrofolate + L-Glutamate <=> ADP + Orthophosphate + THF-L-glutamate (R00942, EC 6.3.2.17). Catalysed by dihydrofolate synthase / folylpolyglutamate synthase: ETAF_2182.
Folate => Tetrahydrofolate. Tetrahydrofolate + 2 NADP+ <=> Folate + 2 NADPH + 2 H+ (R00940, EC 1.5.1.3). Catalysed by dihydrofolate reductase: ETAF_0543.
Dihydrofolate <=> Folate. Dihydrofolate + NADP+ <=> Folate + NADPH + H+ (R02236, EC 1.5.1.3). Catalysed by dihydrofolate reductase: ETAF_0543.
7,8-Dihydrobiopterin => Tetrahydrobiopterin. Tetrahydrobiopterin + NADP+ <=> 7,8-Dihydrobiopterin + NADPH + H+ (R11765, EC 1.5.1.3). Catalysed by dihydrofolate reductase: ETAF_0543.
Molybdoenzyme molybdenum cofactor => Guanylyl molybdenum cofactor. Molybdoenzyme molybdenum cofactor + GTP <=> Guanylyl molybdenum cofactor + Diphosphate (R11581, EC 2.7.7.77). Catalysed by molybdenum cofactor guanylyltransferase: ETAF_3168.
Molybdoenzyme molybdenum cofactor => Cytidylyl molybdenum cofactor. Molybdoenzyme molybdenum cofactor + CTP <=> Cytidylyl molybdenum cofactor + Diphosphate (R11582, EC 2.7.7.76). Catalysed by molybdenum cofactor cytidylyltransferase: ygfJ (ETAF_2861).
Chorismate => 4-Amino-4-deoxychorismate. Chorismate + L-Glutamine <=> 4-Amino-4-deoxychorismate + L-Glutamate (R01716, EC 2.6.1.85). Catalysed by para-aminobenzoate synthetase component II: ETAF_2939; para-aminobenzoate synthetase component I: ETAF_1660.
4-Amino-4-deoxychorismate => 4-Aminobenzoate. 4-Amino-4-deoxychorismate <=> 4-Aminobenzoate + Pyruvate (R05553, EC 4.1.3.38). Catalysed by 4-amino-4-deoxychorismate lyase: ETAF_1895.
THF-polyglutamate <=> THF-polyglutamate. ATP + THF-polyglutamate(n) + L-Glutamate <=> ADP + Orthophosphate + THF-polyglutamate(n+1) (R04241, EC 6.3.2.17). Catalysed by dihydrofolate synthase / folylpolyglutamate synthase: ETAF_2182.

Modules complete in this genome:
Tetrahydrofolate biosynthesis, GTP => THF (M00126)
Molybdenum cofactor biosynthesis, GTP => molybdenum cofactor (M00880)
PreQ1 biosynthesis, GTP => 7-Aminomethyl-7-deazaguanine (M00988)
